GAPFILLING (hanpo-GEM): Vitamin B6 metabolism
Organism: Ogataea polymorpha
8 reactions and 5 genes.

1. 4-hydroxy-L-threonine synthase (r_0069), EC 4.2.3.1
   4-(phosphonooxy)-L-threonine + H2O => 4-hydroxy-L-threonine + phosphate  (cytoplasm)
   Genes: Hanpo2_15166
   Note: Included by getModelFromHomology

2. phosphoserine transaminase (r_0918), EC 2.6.1.52
   3-phospho-hydroxypyruvate + L-glutamate => 2-oxoglutarate + 3-phospho-serine  (cytoplasm)
   Genes: Hanpo2_87507
   Note: Included by getModelFromHomology

3. pyridoxamine 5'-phosphate oxidase (r_0954), EC 1.4.3.5
   H2O + oxygen + pyridoxamine 5'-phosphate => ammonium + hydrogen peroxide + pyridoxal 5'-phosphate  (cytoplasm)
   Genes: Hanpo2_82442
   Note: Included by getModelFromHomology

4. pyridoxine 5'-phosphate oxidase (r_0955), EC 1.4.3.5
   oxygen + pyridoxine 5'-phosphate <=> hydrogen peroxide + pyridoxal 5'-phosphate  (cytoplasm)
   Genes: Hanpo2_82442
   Note: Included by getModelFromHomology

5. pyridoxine oxidase (r_0956), EC 1.4.3.5
   oxygen + pyridoxine => hydrogen peroxide + pyridoxal  (cytoplasm)
   Genes: Hanpo2_82442
   Note: Included by getModelFromHomology

6. pyridoxal oxidase (r_0953), EC 1.4.3.5
   ammonium + 2 H2O + 0.5 oxygen + pyridoxal => 2 hydrogen peroxide + pyridoxamine  (cytoplasm)
   Genes: Hanpo2_82442
   Note: Included by getModelFromHomology

7. threonine synthase (r_1041), EC 4.2.3.1
   H2O + O-phospho-L-homoserine => L-threonine + phosphate  (cytoplasm)
   Genes: Hanpo2_15166
   Note: Included by getModelFromHomology

8. pyridoxine kinase (r_2029), EC 2.7.1.35
   ATP + pyridoxine => ADP + H+ + pyridoxine 5'-phosphate  (cytoplasm)
   Genes: Hanpo2_17110 or Hanpo2_49434
   Note: Included by getModelFromHomology

Genes: Hanpo2_15166, Hanpo2_87507, Hanpo2_82442, Hanpo2_17110, Hanpo2_49434